Organism: Salicibibacter cibarius. Proteins placed by automatic annotation (unreviewed entries).

Sub-pathway: FMN from riboflavin (ATP route)
Step 1 of 1: riboflavin kinase (EC 2.7.1.26); FAD synthase (EC 2.7.7.2). Genes: ribF (HUG15_12755, A0A7T7CBZ7)
  riboflavin + ATP = FMN + ADP + H(+) [RHEA:14357]
  FMN + ATP + H(+) = FAD + diphosphate [RHEA:17237]

Pathway: FMN biosynthesis (cofactor biosynthesis) in Salicibibacter cibarius.
